TCA cycle in Thermospira aquatica F1F22

Genome GCF_023525255.1 (Spirochaetota); 7 of 16 orthologous groups present.

- GltA, Citrate synthase (COG0372; EC 2.3.3.16): KDW03_RS03580 (WP_271436029.1, 452 aa)
  oxaloacetate + acetyl-CoA + H2O = citrate + CoA + H(+)
- AcnA, Aconitase A (COG1048; EC 4.2.1.3): KDW03_RS04070 (WP_271436121.1, 755 aa)
  citrate = D-threo-isocitrate
- Icd, Isocitrate dehydrogenase (COG0538; EC 1.1.1.42): KDW03_RS02685 (WP_271435858.1, 409 aa)
  D-threo-isocitrate + NADP(+) = 2-oxoglutarate + CO2 + NADPH
- LeuB, Isocitrate dehydrogenase (COG0473; EC 1.1.1.42): KDW03_RS00110 (WP_271435380.1, 357 aa)
  D-threo-isocitrate + NADP(+) = 2-oxoglutarate + CO2 + NADPH
- TtdA, Fumarate hydratase class I, N-terminal domain (COG1951; EC 4.2.1.2): KDW03_RS03830 (WP_271436077.1, 275 aa)
  (S)-malate = fumarate + H2O
- FumA, Fumarate hydratase class I, C-terminal domain (COG1838; EC 4.2.1.2): KDW03_RS00810 (WP_271435510.1, 184 aa)
  (S)-malate = fumarate + H2O
- AllD, Malate dehydrogenase (COG2055; EC 1.1.1.37): KDW03_RS08545 (WP_271434664.1, 366 aa)
  (S)-malate + NAD(+) = oxaloacetate + NADH + H(+)
Not found in this genome: AcnB (COG1049), IcdM (COG2838), SucA (COG0567), SucD (COG0074), SucC (COG0045), SdhA (COG1053), SdhB/FrdB (COG0479), FumC (COG0114), Mdh (COG0039)
